Organism: Evansella cellulosilytica DSM 2522, genome GCF_000177235.2 (Bacilli); 2 of 6 orthologous groups of one pathway present.

- PpsA, Phosphoenolpyruvate synthase/pyruvate phosphate dikinase (COG0574; EC 2.7.9.1;EC 2.7.9.2): BCELL_RS04255 (WP_013487449.1, 849 aa)
  pyruvate + phosphate + ATP = phosphoenolpyruvate + AMP + diphosphate + H(+); pyruvate + ATP + H2O = phosphoenolpyruvate + AMP + phosphate + 2 H(+)
- SuhB, Archaeal fructose-1,6-bisphosphatase (COG0483; EC 3.1.3.11): BCELL_RS13160 (WP_013489242.1, 259 aa)
  beta-D-fructose 1,6-bisphosphate + H2O = beta-D-fructose 6-phosphate + phosphate
Not found in this genome: PckA (COG1866), PckG (COG1274), Fbp (COG0158), FbpC (COG3855)

Pathway or system: Gluconeogenesis.
